Regulon: MELO3C001962 targets
Species: Cucumis melo
Database: PlantRegMap
Method: promoter scan with the factor's binding motif, no further support

Genes with the motif in their promoter (411):
MELO3C000128 MELO3C000200 MELO3C000506 MELO3C000555 MELO3C000805 MELO3C002232 MELO3C002340 MELO3C002417 MELO3C002484 MELO3C002524 MELO3C002539 MELO3C002587 MELO3C002614 MELO3C002630 MELO3C002668 MELO3C002684 MELO3C002803 MELO3C002903 MELO3C002912 MELO3C002914 MELO3C002951 MELO3C002984 MELO3C003022 MELO3C003031 MELO3C003049
MELO3C003136 MELO3C003218 MELO3C003224 MELO3C003531 MELO3C003546 MELO3C003582 MELO3C003619 MELO3C003667 MELO3C003746 MELO3C003750 MELO3C003808 MELO3C003920 MELO3C004019 MELO3C004029 MELO3C004031 MELO3C004067 MELO3C004068 MELO3C004113 MELO3C004119 MELO3C004163 MELO3C004177 MELO3C004203 MELO3C004493 MELO3C004645 MELO3C004812
MELO3C004823 MELO3C004935 MELO3C004938 MELO3C005135 MELO3C005136 MELO3C005192 MELO3C005254 MELO3C005321 MELO3C005389 MELO3C005506 MELO3C005531 MELO3C005602 MELO3C005644 MELO3C005673 MELO3C005729 MELO3C005825 MELO3C005911 MELO3C005921 MELO3C005932 MELO3C006147 MELO3C006178 MELO3C006231 MELO3C006321 MELO3C006358 MELO3C006441
MELO3C006720 MELO3C006802 MELO3C006812 MELO3C006934 MELO3C006971 MELO3C006979 MELO3C006996 MELO3C007003 MELO3C007006 MELO3C007146 MELO3C007154 MELO3C007200 MELO3C007224 MELO3C007225 MELO3C007469 MELO3C007638 MELO3C007816 MELO3C007875 MELO3C007889 MELO3C008052 MELO3C008062 MELO3C008257 MELO3C008275 MELO3C008383 MELO3C008415
MELO3C008418 MELO3C008450 MELO3C008456 MELO3C008511 MELO3C008550 MELO3C008571 MELO3C008575 MELO3C008579 MELO3C008634 MELO3C008709 MELO3C008743 MELO3C008838 MELO3C008944 MELO3C008971 MELO3C009171 MELO3C009221 MELO3C009289 MELO3C009420 MELO3C009470 MELO3C009475 MELO3C009622 MELO3C009630 MELO3C009693 MELO3C009695 MELO3C009948
MELO3C009992 MELO3C009993 MELO3C010044 MELO3C010054 MELO3C010089 MELO3C010097 MELO3C010114 MELO3C010234 MELO3C010310 MELO3C010361 MELO3C010481 MELO3C010586 MELO3C010625 MELO3C010710 MELO3C010732 MELO3C010748 MELO3C010765 MELO3C010768 MELO3C010879 MELO3C010976 MELO3C010979 MELO3C010982 MELO3C011116 MELO3C011118 MELO3C011121
MELO3C011145 MELO3C011179 MELO3C011199 MELO3C011205 MELO3C011210 MELO3C011234 MELO3C011256 MELO3C011356 MELO3C011554 MELO3C011555 MELO3C011580 MELO3C011750 MELO3C011775 MELO3C011792 MELO3C011836 MELO3C011852 MELO3C011954 MELO3C011955 MELO3C011972 MELO3C011982 MELO3C012094 MELO3C012103 MELO3C012115 MELO3C012147 MELO3C012149
MELO3C012390 MELO3C012494 MELO3C012501 MELO3C012617 MELO3C012649 MELO3C012667 MELO3C012708 MELO3C012779 MELO3C012812 MELO3C012831 MELO3C012969 MELO3C013081 MELO3C013104 MELO3C013336 MELO3C013373 MELO3C013505 MELO3C013538 MELO3C013657 MELO3C013673 MELO3C013694 MELO3C013695 MELO3C013805 MELO3C013810 MELO3C013887 MELO3C013942
MELO3C013950 MELO3C014015 MELO3C014017 MELO3C014089 MELO3C014099 MELO3C014176 MELO3C014191 MELO3C014210 MELO3C014254 MELO3C014327 MELO3C014347 MELO3C014445 MELO3C014448 MELO3C014478 MELO3C014504 MELO3C014675 MELO3C014679 MELO3C014702 MELO3C014753 MELO3C014813 MELO3C014864 MELO3C014896 MELO3C014986 MELO3C015166 MELO3C015193
MELO3C015198 MELO3C015257 MELO3C015386 MELO3C015447 MELO3C015455 MELO3C015481 MELO3C015496 MELO3C015515 MELO3C015526 MELO3C015670 MELO3C015678 MELO3C015681 MELO3C015926 MELO3C015931 MELO3C016059 MELO3C016111 MELO3C016192 MELO3C016193 MELO3C016195 MELO3C016262 MELO3C016334 MELO3C016445 MELO3C016487 MELO3C016553 MELO3C016585
MELO3C016742 MELO3C016748 MELO3C016771 MELO3C016942 MELO3C016944 MELO3C017021 MELO3C017205 MELO3C017277 MELO3C017288 MELO3C017340 MELO3C017346 MELO3C017583 MELO3C017624 MELO3C017719 MELO3C017755 MELO3C017815 MELO3C017948 MELO3C018005 MELO3C018071 MELO3C018087 MELO3C018127 MELO3C018155 MELO3C018163 MELO3C018165 MELO3C018174
MELO3C018308 MELO3C018348 MELO3C018411 MELO3C018421 MELO3C018455 MELO3C018480 MELO3C018609 MELO3C018613 MELO3C018618 MELO3C018639 MELO3C018744 MELO3C018847 MELO3C019097 MELO3C019139 MELO3C019210 MELO3C019215 MELO3C019216 MELO3C019235 MELO3C019307 MELO3C019340 MELO3C019398 MELO3C019618 MELO3C019644 MELO3C019711 MELO3C019799
MELO3C019817 MELO3C019925 MELO3C019967 MELO3C020032 MELO3C020145 MELO3C020247 MELO3C020363 MELO3C020391 MELO3C020399 MELO3C020459 MELO3C020474 MELO3C020570 MELO3C020694 MELO3C020789 MELO3C020869 MELO3C020912 MELO3C021019 MELO3C021107 MELO3C021125 MELO3C021193 MELO3C021286 MELO3C021421 MELO3C021484 MELO3C021499 MELO3C021536
MELO3C021585 MELO3C021634 MELO3C021838 MELO3C021842 MELO3C021908 MELO3C021917 MELO3C021923 MELO3C021935 MELO3C022032 MELO3C022092 MELO3C022201 MELO3C022231 MELO3C022273 MELO3C022429 MELO3C022430 MELO3C022431 MELO3C022453 MELO3C022480 MELO3C022547 MELO3C022595 MELO3C022647 MELO3C022858 MELO3C022884 MELO3C023041 MELO3C023142
MELO3C023190 MELO3C023291 MELO3C023385 MELO3C023499 MELO3C023505 MELO3C023559 MELO3C023623 MELO3C023679 MELO3C023779 MELO3C023985 MELO3C024142 MELO3C024481 MELO3C024500 MELO3C024575 MELO3C024665 MELO3C024697 MELO3C024716 MELO3C024817 MELO3C024848 MELO3C024890 MELO3C024934 MELO3C025043 MELO3C025082 MELO3C025161 MELO3C025202
MELO3C025213 MELO3C025275 MELO3C025314 MELO3C025338 MELO3C025380 MELO3C025393 MELO3C025443 MELO3C025494 MELO3C025502 MELO3C025776 MELO3C025780 MELO3C025857 MELO3C025894 MELO3C026084 MELO3C026126 MELO3C026233 MELO3C026298 MELO3C026322 MELO3C026369 MELO3C026379 MELO3C026468 MELO3C026532 MELO3C026558 MELO3C026588 MELO3C026617
MELO3C026786 MELO3C026789 MELO3C026931 MELO3C026956 MELO3C027002 MELO3C027047 MELO3C027186 MELO3C027202 MELO3C027210 MELO3C027238 MELO3C027330
